L-histidine biosynthesis in Aspergillus ellipticus CBS 707.79

Class: Amino-acid biosynthesis. Proteins placed by automatic annotation (unreviewed entries).

Sub-pathway: L-histidine from 5-phospho-alpha-D-ribose 1-diphosphate
Step 1 of 9: ATP phosphoribosyltransferase (EC 2.4.2.17). Genes: BO71DRAFT_399687 (A0A319DGT8)
  1-(5-phospho-beta-D-ribosyl)-ATP + diphosphate = 5-phospho-alpha-D-ribose 1-diphosphate + ATP [RHEA:18473]
Step 3 of 9: phosphoribosyl-AMP cyclohydrolase (EC 3.5.4.19); phosphoribosyl-ATP diphosphatase (EC 3.6.1.31); histidinol dehydrogenase (EC 1.1.1.23). Genes: BO71DRAFT_314064 (A0A319DSL2)
  1-(5-phospho-beta-D-ribosyl)-5'-AMP + H2O = 1-(5-phospho-beta-D-ribosyl)-5-[(5-phospho-beta-D-ribosylamino)methylideneamino]imidazole-4-carboxamide [RHEA:20049]
  1-(5-phospho-beta-D-ribosyl)-ATP + H2O = 1-(5-phospho-beta-D-ribosyl)-5'-AMP + diphosphate + H(+) [RHEA:22828]
  L-histidinol + 2 NAD(+) + H2O = L-histidine + 2 NADH + 3 H(+) [RHEA:20641]
Step 4 of 9: 1-(5-phosphoribosyl)-5-[(5-phosphoribosylamino)methylideneamino]imidazole-4-carboxamide isomerase (EC 5.3.1.16). Genes: BO71DRAFT_363279 (A0A319CY64)
  1-(5-phospho-beta-D-ribosyl)-5-[(5-phospho-beta-D-ribosylamino)methylideneamino]imidazole-4-carboxamide = 5-[(5-phospho-1-deoxy-D-ribulos-1-ylimino)methylamino]-1-(5-phospho-beta-D-ribosyl)imidazole-4-carboxamide [RHEA:15469]
Step 5 of 9: imidazole glycerol-phosphate synthase (EC 4.3.2.10); glutaminase (EC 3.5.1.2). Genes: BO71DRAFT_402105 (A0A319CYZ0)
  5-[(5-phospho-1-deoxy-D-ribulos-1-ylimino)methylamino]-1-(5-phospho-beta-D-ribosyl)imidazole-4-carboxamide + L-glutamine = D-erythro-1-(imidazol-4-yl)glycerol 3-phosphate + 5-amino-1-(5-phospho-beta-D-ribosyl)imidazole-4-carboxamide + L-glutamate + H(+) [RHEA:24793]
  L-glutamine + H2O = L-glutamate + NH4(+) [RHEA:15889]
Step 6 of 9: imidazoleglycerol-phosphate dehydratase (EC 4.2.1.19). Genes: BO71DRAFT_425675 (A0A319DMP7)
  D-erythro-1-(imidazol-4-yl)glycerol 3-phosphate = 3-(imidazol-4-yl)-2-oxopropyl phosphate + H2O [RHEA:11040]
Step 8 of 9: histidinol-phosphatase (EC 3.1.3.15). Genes: BO71DRAFT_181679 (A0A319CSP8)
  L-histidinol phosphate + H2O = L-histidinol + phosphate [RHEA:14465]
Step 9 of 9: histidinol dehydrogenase (EC 1.1.1.23). Genes: BO71DRAFT_392302 (A0A319EAD2)
  L-histidinol + 2 NAD(+) + H2O = L-histidine + 2 NADH + 3 H(+) [RHEA:20641]
